Organism: Rattus norvegicus (translated from human by orthology)

Regulation collected from pathway and interaction resources:
1. A0A0G2JSI8 regulates transcription of [this gene product] [HTRIdb; PMID 20610535]
2. Binding partners, no direction known: Ehd2 [HPRD, LMPID; PMID 14676205]; Pacsin1 [SPIKE; PMID 20936779]

Target: Ehbp1
Identifier: F1LVX2